Polypeptide chain elongation in Ooceraea biroi

Class: Protein biosynthesis. Proteins placed by automatic annotation (unreviewed entries).

Other members. Genes: X777_10495 (A0A026W5H0)
